# Carbon fixation in photosynthetic organisms - Sphingosinithalassobacter sp. LHW66-3
KEGG pathway splw00710
Organism: Sphingosinithalassobacter sp. LHW66-3 (Prokaryotes > Bacteria > Alphaproteobacteria > Sphingosinithalassobacter)
Derived from the reference map by orthology, which does not show that the pathway is active here.
Only part of this genome's gene assignments is listed here.
Class: Metabolism > Energy metabolism

Reactions:
* 3-Phospho-D-glyceroyl phosphate => D-Glyceraldehyde 3-phosphate. D-Glyceraldehyde 3-phosphate + Orthophosphate + NAD+ <=> 3-Phospho-D-glyceroyl phosphate + NADH + H+ (R01061, EC 1.2.1.12). Catalysed by glyceraldehyde 3-phosphate dehydrogenase (phosphorylating): gap (ACQ450_03120).
* Pyruvate => Phosphoenolpyruvate. ATP + Pyruvate + Orthophosphate <=> AMP + Phosphoenolpyruvate + Diphosphate (R00206, EC 2.7.9.1). Catalysed by pyruvate, orthophosphate dikinase: ppdK (ACQ450_14400).
